Arginine and proline metabolism in Buchnera aphidicola str APS Acyrthosiphon pisum
Subsystem of EMBL GEMs Buchnera aphidicola str APS Acyrthosiphon pisum, a genome-scale metabolic model of Buchnera aphidicola str APS Acyrthosiphon pisum. It holds 22 reactions and 14 genes.
The model file names no subsystems; reactions are grouped by the subsystem or pathway that their identifiers have in BiGG, VMH, KEGG or MetaCyc, so a group may be only a fragment of its pathway.

1. Acetylornithine deacetylase, EC 3.5.1.16
   N2-Acetyl-L-ornithine + H2O => Acetate + Ornithine  (cytosol)
   Genes: NP_239884.1

2. Ornithine carbamoyltransferase, EC 2.1.3.3
   Carbamoyl phosphate + Ornithine <=> L-Citrulline + H+ + Phosphate  (cytosol)
   Genes: NP_240186.1

3. Argininosuccinate synthase, EC 6.3.4.5
   L-Aspartate + ATP + L-Citrulline => AMP + N(omega)-(L-Arginino)succinate + H+ + Diphosphate  (cytosol)
   Genes: NP_239887.1 or NP_239888.1

4. Argininosuccinate lyase, EC 4.3.2.1
   N(omega)-(L-Arginino)succinate <=> L-Arginine + Fumarate  (cytosol)
   Genes: NP_239888.1

5. Arginine succinyltransferase, EC 2.3.1.109
   L-Arginine + Succinyl-CoA => CoA + H+ + N2-Succinyl-L-arginine  (cytosol)

6. Succinylarginine dihydrolase, EC 3.5.3.23
   2 H+ + 2 H2O + N2-Succinyl-L-arginine => CO2 + 2 Ammonium + N2-Succinyl-L-ornithine  (cytosol)
   Genes: NP_240341.1

7. Succinylornithine transaminase, EC 2.6.1.81
   2-Oxoglutarate + N2-Succinyl-L-ornithine => L-Glutamate + N2-Succinyl-L-glutamate 5-semialdehyde  (cytosol)
   Genes: NP_240341.1

8. N-acetylglutamate synthase, EC 2.3.1.1
   Acetyl-CoA + L-Glutamate => N-Acetyl-L-glutamate + CoA + H+  (cytosol)
   Genes: NP_240268.1

9. Acetylglutamate kinase, EC 2.7.2.8
   N-Acetyl-L-glutamate + ATP => N-Acetyl-L-glutamyl 5-phosphate + ADP  (cytosol)
   Genes: NP_239886.1

10. N-acetyl-g-glutamyl-phosphate reductase, EC 1.2.1.38
   N-Acetyl-L-glutamate 5-semialdehyde + NADP+ + Phosphate <=> N-Acetyl-L-glutamyl 5-phosphate + H+ + NADPH  (cytosol)
   Genes: NP_239885.1

11. Acetylornithine transaminase, EC 2.6.1.11
   N2-Acetyl-L-ornithine + 2-Oxoglutarate <=> N-Acetyl-L-glutamate 5-semialdehyde + L-Glutamate  (cytosol)
   Genes: NP_240341.1

12. N-acetylornithine deacetylase
   N-Acetyl-L-glutamate 5-semialdehyde + H2O => Acetate + L-Glutamate 5-semialdehyde  (cytosol)
   Genes: NP_239884.1

13. L-glutamate 5-semialdehyde dehydratase (spontaneous)
   L-Glutamate 5-semialdehyde => 1-Pyrroline-5-carboxylate + H+ + H2O  (cytosol)
   Genes: none (spontaneous)

14. Pyrroline-5-carboxylate reductase(nadh), EC 1.5.99.8
   1-Pyrroline-5-carboxylate + 2 H+ + NADH => NAD+ + L-Proline  (cytosol)

15. Succinylglutamic semialdehyde dehydrogenase, EC 1.2.1.71
   H2O + NAD+ + N2-Succinyl-L-glutamate 5-semialdehyde => 2 H+ + NADH + N2-Succinyl-L-glutamate  (cytosol)

16. Succinylglutamate desuccinylase, EC 3.5.1.96
   H2O + N2-Succinyl-L-glutamate => L-Glutamate + Succinate  (cytosol)

17. Adenosylmethionine decarboxylase, EC 4.1.1.50
   S-Adenosyl-L-methionine + H+ => S-Adenosylmethioninamine + CO2  (cytosol)
   Genes: NP_240039.1

18. Spermidine synthase, EC 2.5.1.16
   S-Adenosylmethioninamine + Putrescine => 5-Methylthioadenosine + H+ + Spermidine  (cytosol)
   Genes: NP_240040.1

19. Methylthioadenosine nucleosidase, EC 3.2.2.9
   5-Methylthioadenosine + H2O => 5-Methylthio-D-ribose + Adenine  (cytosol)
   Genes: NP_240041.1

20. Agmatinase, EC 3.5.3.11
   Agmatine + H2O => Putrescine + Urea  (cytosol)

21. Aminopeptidase (pro-gly)
   H2O + L-Prolinylglycine => Glycine + L-Proline  (cytosol)
   Genes: NP_240185.1

22. Carbamoyl-phosphate synthase (glutamine-hydrolysing), EC 6.3.5.5
   2 ATP + L-Glutamine + H2O + Bicarbonate => 2 ADP + Carbamoyl phosphate + L-Glutamate + 2 H+ + Phosphate  (cytosol)
   Genes: NP_239976.1 or NP_239977.1 or (NP_239976.1 and NP_239977.1)

Genes: NP_239886.1, NP_240268.1, NP_239884.1, NP_240341.1, NP_240039.1, NP_239885.1, NP_240185.1, NP_239888.1, NP_239887.1, NP_239976.1, NP_239977.1, NP_240041.1, NP_240186.1, NP_240040.1